# Carbohydrate metabolism > oligosaccharide metabolism > galactinol-sucrose galactosyltransferase

Organism: Schrenkiella parvula
Source: MapMan bin assignment (PLAZA 5.0)

Genes assigned to this bin (1):
- Sp6g24160

Identifier: 3.4.5
Parent bin: Carbohydrate metabolism > oligosaccharide metabolism
